3-hydroxypropanoate/4-hydroxybutanate cycle in Pylaiella littoralis
Subsystem of phaeogem Pylaiella littoralis, a genome-scale metabolic model of Pylaiella littoralis. It holds 7 reactions and 38 genes.

- 2 acetyl-CoA <-> acetoacetyl-CoA + CoA in the cytosol. acetyl-CoA C-acetyltransferase, encoded by (P_littoralis_Contig308_5_4) or (P_littoralis_Contig168_84_2) or (P_littoralis_Contig209_10_1) or (P_littoralis_Contig71_67_1) or (P_littoralis_Contig153_4_4).
- (S)-3-hydroxybutanoyl-CoA + NAD+ <-> acetoacetyl-CoA + NADH + H+ in the cytosol. 3-hydroxyacyl-CoA dehydrogenase, encoded by (P_littoralis_Contig308_5_4) or (P_littoralis_Contig209_10_1) or (P_littoralis_Contig133_62_2) or (P_littoralis_Contig5_172_3) or (P_littoralis_Contig1406_4_1) or (P_littoralis_Contig2_61_1) or (P_littoralis_Contig1406_4_1 and P_littoralis_Contig133_62_2) or (P_littoralis_Contig32_173_1) or (P_littoralis_Contig289_44_2) or (P_littoralis_Contig702_24_3) or (P_littoralis_Contig20_203_1) or (P_littoralis_Contig133_61_1).
- (R)-methylmalonyl-CoA <-> succinyl-CoA in the cytosol. (R)-2-Methyl-3-oxopropanoyl-CoA CoA-carbonylmutase, encoded by P_littoralis_Contig67_114_1.
- ATP + propanoyl-CoA + hydrogencarbonate <-> H+ + (S)-methylmalonyl-CoA + phosphate + ADP in the cytosol. Propanoyl-CoA:carbon-dioxide ligase (ADP-forming), encoded by (P_littoralis_Contig65_62_3) or (P_littoralis_Contig2_106_1) or (P_littoralis_Contig768_24_12) or (P_littoralis_Contig1529_4_1).
- hydrogencarbonate + H+ <-> CO2 + H2O in the cytosol. Carbonic acid hydro-lyase, encoded by (P_littoralis_Contig1055_1_1 and P_littoralis_Contig1055_8_3 and P_littoralis_Contig210_41_2) or (P_littoralis_Contig35_188_4) or (P_littoralis_Contig471_10_2) or (P_littoralis_Contig33_104_1) or (P_littoralis_Contig1055_8_3 and P_littoralis_Contig278_8_3 and P_littoralis_Contig278_21_1 and P_littoralis_Contig1055_1_1 and P_littoralis_Contig210_41_2 and P_littoralis_Contig884_31_1) or (P_littoralis_Contig215_38_3) or (P_littoralis_Contig278_8_3 and P_littoralis_Contig278_21_1) or (P_littoralis_Contig278_8_3 and P_littoralis_Contig278_21_1 and P_littoralis_Contig884_31_1) or (P_littoralis_Contig123_78_1) or (P_littoralis_Contig35_188_4 and P_littoralis_Contig471_10_2).
- hydrogencarbonate + a [biotin carboxyl-carrier-protein dimer]-N6-biotinyl-L-lysine + ATP -> phosphate + a [carboxyl-carrier protein dimer]-N6-carboxybiotinyl-L-lysine + ADP + H+ in the cytosol. biotin carboxylase, encoded by (P_littoralis_Contig67_35_5) or (P_littoralis_Contig297_63_5) or (P_littoralis_Contig218_88_1) or (P_littoralis_Contig173_61_1) or (P_littoralis_Contig288_76_2) or (P_littoralis_Contig2_106_1) or (P_littoralis_Contig33_86_2) or (P_littoralis_Contig182_105_7) or (P_littoralis_Contig333_9_1).
- acetyl-CoA + a [carboxyl-carrier protein dimer]-N6-carboxybiotinyl-L-lysine -> malonyl-CoA + a [biotin carboxyl-carrier-protein dimer]-N6-biotinyl-L-lysine in the cytosol. RXN0-5055, encoded by (P_littoralis_Contig1529_4_1) or (P_littoralis_Contig65_62_3) or (P_littoralis_Contig297_63_5) or (P_littoralis_Contig218_88_1) or (P_littoralis_Contig173_61_1) or (P_littoralis_Contig288_76_2) or (P_littoralis_Contig768_24_12) or (P_littoralis_Contig182_105_7).

Genes: P_littoralis_Contig308_5_4, P_littoralis_Contig168_84_2, P_littoralis_Contig209_10_1, P_littoralis_Contig71_67_1, P_littoralis_Contig153_4_4, P_littoralis_Contig67_35_5, P_littoralis_Contig297_63_5, P_littoralis_Contig218_88_1, P_littoralis_Contig173_61_1, P_littoralis_Contig288_76_2, P_littoralis_Contig2_106_1, P_littoralis_Contig33_86_2, P_littoralis_Contig182_105_7, P_littoralis_Contig333_9_1, P_littoralis_Contig67_114_1, P_littoralis_Contig65_62_3, P_littoralis_Contig768_24_12, P_littoralis_Contig1529_4_1, P_littoralis_Contig133_62_2, P_littoralis_Contig5_172_3, P_littoralis_Contig1406_4_1, P_littoralis_Contig2_61_1, P_littoralis_Contig32_173_1, P_littoralis_Contig289_44_2, P_littoralis_Contig702_24_3, P_littoralis_Contig20_203_1, P_littoralis_Contig133_61_1, P_littoralis_Contig1055_1_1, P_littoralis_Contig1055_8_3, P_littoralis_Contig210_41_2, P_littoralis_Contig35_188_4, P_littoralis_Contig471_10_2, P_littoralis_Contig33_104_1, P_littoralis_Contig278_8_3, P_littoralis_Contig278_21_1, P_littoralis_Contig884_31_1, P_littoralis_Contig215_38_3, P_littoralis_Contig123_78_1